One subsystem of phaeogem Ectocarpus subulatus, a genome-scale metabolic model of Ectocarpus subulatus: 3 reactions and 4 genes.

reaction | equation | compartment | EC | gene rule | PMID
Xylitol:NADP+ 4-oxidoreductase (L-xylulose-forming) | xylitol + NADP+ <=> L-xylulose + NADPH + H+ | cytosol | - | (EsuBft125_11) or (EsuBft2227_3) or (EsuBft580_13 and EsuBft2227_3) or (EsuBft580_13) or (EsuBft580_13 and EsuBft2227_3 and EsuBft125_11) | -
RXN-14693 | D-glucopyranuronate <=> aldehydo-D-glucuronate | cytosol | - | - | -
L-Gulonate:NADP+ 6-oxidoreductase | aldehydo-D-glucuronate + NADPH + H+ => L-gulonate + NADP+ | cytosol | - | EsuBft40_4 | -

Subsystem: D-glucuronate degradation I